Organism: Spirodela polyrhiza
Source: MapMan bin assignment (PLAZA 5.0)

Component (1):
Spipo6G0067200

Component MCM9 (1):
Spipo20G0022500

MapMan bin: Cell cycle organisation > DNA replication > initiation > MCM8-9 auxiliary complex
Identifier: 13.2.2.2
Parent bin: Cell cycle organisation > DNA replication > initiation
Child terms with annotated genes: Cell cycle organisation > DNA replication > initiation > MCM8-9 auxiliary complex > component MCM8 (1); Cell cycle organisation > DNA replication > initiation > MCM8-9 auxiliary complex > component MCM9 (1)
